Purine biosynthesis in Spongiibacter IMCC21906

Genome GCF_001010805.1 (Gammaproteobacteria); 17 of 20 orthologous groups present.

- PurF, Glutamine phosphoribosylpyrophosphate amidotransferase (COG0034; EC 2.4.2.14): IMCC21906_RS11310 (WP_047012254.1, 506 aa)
  5-phospho-beta-D-ribosylamine + L-glutamate + diphosphate = 5-phospho-alpha-D-ribose 1-diphosphate + L-glutamine + H2O
- PurD, Phosphoribosylamine-glycine ligase (COG0151; EC 6.3.4.13): IMCC21906_RS06470 (WP_047011484.1, 425 aa)
  5-phospho-beta-D-ribosylamine + glycine + ATP = N(1)-(5-phospho-beta-D-ribosyl)glycinamide + ADP + phosphate + H(+)
- PurN, Folate-dependent phosphoribosylglycinamide formyltransferase (COG0299; EC 2.1.2.2): IMCC21906_RS07045 (WP_047011576.1, 216 aa)
  N(1)-(5-phospho-beta-D-ribosyl)glycinamide + (6R)-10-formyltetrahydrofolate = N(2)-formyl-N(1)-(5-phospho-beta-D-ribosyl)glycinamide + (6S)-5,6,7,8-tetrahydrofolate + H(+)
- PurT, Formate-dependent phosphoribosylglycinamide formyltransferase (COG0027; EC 2.1.2.-): IMCC21906_RS03485 (WP_047011010.1, 399 aa)
- PurU, Formyltetrahydrofolate hydrolase (COG0788; EC 3.5.1.10): IMCC21906_RS11055 (WP_047012215.1, 284 aa)
  (6R)-10-formyltetrahydrofolate + H2O = (6S)-5,6,7,8-tetrahydrofolate + formate + H(+)
- PurL1, Phosphoribosylformylglycinamidine (FGAM) synthase, synthetase domain (COG0046; EC 6.3.5.3): IMCC21906_RS09315 (WP_047011938.1, 1315 aa)
  N(2)-formyl-N(1)-(5-phospho-beta-D-ribosyl)glycinamide + L-glutamine + ATP + H2O = 2-formamido-N(1)-(5-O-phospho-beta-D-ribosyl)acetamidine + L-glutamate + ADP + phosphate + H(+)
- PurL2, Phosphoribosylformylglycinamidine (FGAM) synthase, glutamine amidotransferase domain (COG0047; EC 6.3.5.3): IMCC21906_RS09315 (WP_047011938.1, 1315 aa)
  N(2)-formyl-N(1)-(5-phospho-beta-D-ribosyl)glycinamide + L-glutamine + ATP + H2O = 2-formamido-N(1)-(5-O-phospho-beta-D-ribosyl)acetamidine + L-glutamate + ADP + phosphate + H(+)
- PurM, Phosphoribosylaminoimidazole (AIR) synthetase (COG0150; EC 6.3.3.1): IMCC21906_RS07050 (WP_047011577.1, 349 aa)
  2-formamido-N(1)-(5-O-phospho-beta-D-ribosyl)acetamidine + ATP = 5-amino-1-(5-phospho-beta-D-ribosyl)imidazole + ADP + phosphate + H(+)
- PurK, Phosphoribosylaminoimidazole carboxylase (NCAIR synthetase) (COG0026; EC 6.3.4.18): IMCC21906_RS00520 (WP_047010519.1, 357 aa)
  5-amino-1-(5-phospho-beta-D-ribosyl)imidazole + hydrogencarbonate + ATP = 5-carboxyamino-1-(5-phospho-D-ribosyl)imidazole + ADP + phosphate + 2 H(+)
- PurE, Phosphoribosylcarboxyaminoimidazole (NCAIR) mutase (COG0041; EC 5.4.99.18): IMCC21906_RS00515 (WP_047013011.1, 163 aa)
  5-carboxyamino-1-(5-phospho-D-ribosyl)imidazole + H(+) = 5-amino-1-(5-phospho-D-ribosyl)imidazole-4-carboxylate
- PurC, Phosphoribosylaminoimidazole-succinocarboxamide (SAICAR) synthase (COG0152; EC 6.3.2.6): IMCC21906_RS13120 (WP_047012542.1, 239 aa)
  5-amino-1-(5-phospho-D-ribosyl)imidazole-4-carboxylate + L-aspartate + ATP = (2S)-2-[5-amino-1-(5-phospho-beta-D-ribosyl)imidazole-4-carboxamido]succinate + ADP + phosphate + 2 H(+)
- PurB, Adenylosuccinate lyase (COG0015; EC 4.3.2.2): IMCC21906_RS09825 (WP_047012023.1, 454 aa)
  (1) N(6)-(1,2-dicarboxyethyl)-AMP = fumarate + AMP. (2) (2S)-2-[5-amino-1-(5-phospho-beta-D-ribosyl)imidazole-4-carboxamido]succinate = 5-amino-1-(5-phospho-beta-D-ribosyl)imidazole-4-carboxamide + fumarate
- PurH, Phosphoribosylaminoimidazolecarboxamide formyltransferase (AICAR transformylase) (COG0138; EC 2.1.2.3): IMCC21906_RS06475 (WP_047011485.1, 526 aa)
  (6R)-10-formyltetrahydrofolate + 5-amino-1-(5-phospho-beta-D-ribosyl)imidazole-4-carboxamide = 5-formamido-1-(5-phospho-D-ribosyl)imidazole-4-carboxamide + (6S)-5,6,7,8-tetrahydrofolate
- PurA, Adenylosuccinate synthase (COG0104; EC 6.3.4.4): IMCC21906_RS15125 (WP_047012857.1, 430 aa)
  IMP + L-aspartate + GTP = N(6)-(1,2-dicarboxyethyl)-AMP + GDP + phosphate + 2 H(+)
- GuaB, IMP dehydrogenase/GMP reductase (COG0516; EC 1.1.1.205): IMCC21906_RS09250 (WP_047011929.1, 488 aa)
  IMP + NAD(+) + H2O = XMP + NADH + H(+)
- GuaA1, GMP synthase, glutamine amidotransferase domain (COG0518; EC 6.3.5.2): IMCC21906_RS09255 (WP_197085886.1, 527 aa)
  XMP + L-glutamine + ATP + H2O = GMP + L-glutamate + AMP + diphosphate + 2 H(+)
- GuaA2, GMP synthase, PP-ATPase domain/subunit (COG0519; EC 6.3.5.2): IMCC21906_RS09255 (WP_197085886.1, 527 aa)
  XMP + L-glutamine + ATP + H2O = GMP + L-glutamate + AMP + diphosphate + 2 H(+)
Not found in this genome: PurS (COG1828), PurP (COG1759), PurO (COG3363)
